One subsystem of AGORA2 Yersinia enterocolitica subsp palearctica YE P4, a genome-scale metabolic model of Yersinia enterocolitica subsp palearctica YE P4, version 2.01: 7 reactions and 8 genes.

- (S)-3-hydroxybutanoyl-CoA(4-) <=> (R)-3-hydroxybutanoyl-CoA(4-) in the cytosol. (S)-3-Hydroxybutanoyl-coa[c] 3-epimerase (EC 5.1.2.3), encoded by (YEP4_RS19235 or YEP4_RS04145) or (YEP4_RS19235 or YEP4_RS04145).
- (S)-2-Acetolactate + proton => (R)-Acetoin + Carbon dioxide in the cytosol. acetolactate decarboxylase (EC 4.1.1.5), encoded by YEP4_RS05540 or WP_005157472.1.
- proton + trans-Hex-2-enoyl-CoA + Nicotinamide adenine dinucleotide - reduced <=> Hexanoyl-CoA (n-C6:0CoA) + Nicotinamide adenine dinucleotide in the cytosol. acyl-CoA dehydrogenase (hexanoyl-CoA) (EC 1.3.8.1), encoded by YEP4_RS10255.
- Glutaconoyl-CoA <=> crotonoyl-CoA(4-) + Carbon dioxide in the cytosol. Glutaconyl-1-CoA carboxy-lyase, encoded by WP_005164836.1.
- crotonoyl-CoA(4-) + proton + Nicotinamide adenine dinucleotide - reduced <=> Butanoyl-CoA + Nicotinamide adenine dinucleotide in the cytosol. acyl-CoA dehydrogenase (butanoyl-CoA) (EC 1.3.8.1), encoded by YEP4_RS10255.
- Butanoyl-CoA + Flavin adenine dinucleotide oxidized => crotonoyl-CoA(4-) + Flavin adenine dinucleotide reduced in the cytosol. acyl-CoA dehydrogenase (butanoyl-CoA), encoded by WP_005156400.1.
- Water + Nicotinamide adenine dinucleotide + Succinic semialdehyde <=> 2 proton + Nicotinamide adenine dinucleotide - reduced + Succinate in the cytosol. succinate-semialdehyde dehydrogenase (NAD), reversible (EC 1.2.1.16, 1.2.1.24), encoded by WP_005157433.1.

Subsystem: Butanoate metabolism